Organism: Tetragenococcus halophilus subsp. halophilus. Proteins placed by automatic annotation (unreviewed entries).

Sub-pathway: UDP-N-acetyl-alpha-D-glucosamine from N-acetyl-alpha-D-glucosamine 1-phosphate
Step 1 of 1: UDP-N-acetylglucosamine diphosphorylase (EC 2.7.7.23); glucosamine-1-phosphate N-acetyltransferase (EC 2.3.1.157). Genes: glmU (TEHN7118_0216, A0A2H6CQZ0)
  N-acetyl-alpha-D-glucosamine 1-phosphate + UTP + H(+) = UDP-N-acetyl-alpha-D-glucosamine + diphosphate [RHEA:13509]
  alpha-D-glucosamine 1-phosphate + acetyl-CoA = N-acetyl-alpha-D-glucosamine 1-phosphate + CoA + H(+) [RHEA:13725]

Pathway: UDP-N-acetyl-alpha-D-glucosamine biosynthesis (nucleotide-sugar biosynthesis) in Tetragenococcus halophilus subsp. halophilus.
